Glutathione metabolism in Kaistella flava (ex Peng et al. 2021)

Class: Sulfur metabolism. Proteins placed by automatic annotation (unreviewed entries).

Member: gamma-glutamyltransferase (EC 2.3.2.2); glutathione gamma-glutamate hydrolase (EC 3.4.19.13). Genes: ggt (Q73A0000_02245, A0A7M2Y511)
  an N-terminal (5-L-glutamyl)-[peptide] + an alpha-amino acid = 5-L-glutamyl amino acid + an N-terminal L-alpha-aminoacyl-[peptide] [RHEA:23904]
  glutathione + H2O = L-cysteinylglycine + L-glutamate [RHEA:28807]
  an S-substituted glutathione + H2O = an S-substituted L-cysteinylglycine + L-glutamate [RHEA:59468]
